One subsystem of EMBL GEMs Tepidicaulis marinus MA2, a genome-scale metabolic model of Tepidicaulis marinus MA2: 3 reactions and 2 genes.
The model file names no subsystems; reactions are grouped by the subsystem or pathway that their identifiers have in BiGG, VMH, KEGG or MetaCyc, so a group may be only a fragment of its pathway.

1. Acetoin dehydrogenase, EC 1.1.1.303
   NAD+ + R Acetoin -> H+ + NADH + Diacetyl  (cytosol)
   Genes: WP_045448693.1

2. Acetoin dehydrogenase
   NADP+ + R Acetoin -> H+ + NADPH + Diacetyl  (cytosol)
   Genes: WP_045448693.1

3. HCO3 equilibration reaction, EC 4.2.1.1
   CO2 + H2O <-> H+ + Bicarbonate  (cytosol)
   Genes: WP_052379172.1 (can also be spontaneous)

Subsystem: Butanoate metabolism